Phosphatidylethanolamine biosynthesis in Schistosoma japonicum

Class: Phospholipid metabolism. Proteins placed by automatic annotation (unreviewed entries).

Other members. Genes: Q5DAI3, Q5DH65, EWB00_001207 (A0A4Z2DGI5), EWB00_000312 (A0A4Z2DX49)
